Transport, Inner Membrane in Demequina salsinemoris NBRC 105323
Subsystem of EMBL GEMs Demequina salsinemoris NBRC 105323, a genome-scale metabolic model of Demequina salsinemoris NBRC 105323. It holds 106 reactions and 51 genes.
The model file names no subsystems; reactions are grouped by the subsystem or pathway that their identifiers have in BiGG, VMH, KEGG or MetaCyc, so a group may be only a fragment of its pathway.

reaction | equation | compartment | EC | gene rule | PMID
1,2 diacylglycerol transport via flipping (periplasm to cytoplasm, n-C16:0) | 1,2-Diacyl-sn-glycerol (dihexadecanoyl, n-C16:0) [periplasm] → 1,2-Diacyl-sn-glycerol (dihexadecanoyl, n-C16:0) [cytosol] | several | - | - | -
2-Acyl-sn-glycero-3-phosphatidate (n-C18:0) transporter via facilitated diffusion (periplasm) | 2-octadecanoyl-sn-glycerol 3-phosphate [periplasm] → 2-octadecanoyl-sn-glycerol 3-phosphate [cytosol] | several | - | - | -
2-Acyl-sn-glycero-3-phosphoethanolamine (n-C12:0) transporter via facilitated diffusion (periplasm) | 2-Acyl-sn-glycero-3-phosphoethanolamine (n-C12:0) [periplasm] → 2-Acyl-sn-glycero-3-phosphoethanolamine (n-C12:0) [cytosol] | several | - | - | -
2-Acyl-sn-glycero-3-phosphoethanolamine (n-C14:0) transporter via facilitated diffusion (periplasm) | 2-Acyl-sn-glycero-3-phosphoethanolamine (n-C14:0) [periplasm] → 2-Acyl-sn-glycero-3-phosphoethanolamine (n-C14:0) [cytosol] | several | - | - | -
2-Acyl-sn-glycero-3-phosphoethanolamine (n-C14:1) transporter via facilitated diffusion (periplasm) | 2-Acyl-sn-glycero-3-phosphoethanolamine (n-C14:1) [periplasm] → 2-Acyl-sn-glycero-3-phosphoethanolamine (n-C14:1) [cytosol] | several | - | - | -
2-Acyl-sn-glycero-3-phosphoethanolamine (n-C16:0) transporter via facilitated diffusion (periplasm) | 2-Acyl-sn-glycero-3-phosphoethanolamine (n-C16:0) [periplasm] → 2-Acyl-sn-glycero-3-phosphoethanolamine (n-C16:0) [cytosol] | several | - | - | -
2-Acyl-sn-glycero-3-phosphoethanolamine (n-C16:1) transporter via facilitated diffusion (periplasm) | 2-Acyl-sn-glycero-3-phosphoethanolamine (n-C16:1) [periplasm] → 2-Acyl-sn-glycero-3-phosphoethanolamine (n-C16:1) [cytosol] | several | - | - | -
2-Acyl-sn-glycero-3-phosphoethanolamine (n-C18:0) transporter via facilitated diffusion (periplasm) | 2-Acyl-sn-glycero-3-phosphoethanolamine (n-C18:0) [periplasm] → 2-Acyl-sn-glycero-3-phosphoethanolamine (n-C18:0) [cytosol] | several | - | - | -
2-Acyl-sn-glycero-3-phosphoethanolamine (n-C18:1) transporter via facilitated diffusion (periplasm) | 2-Acyl-sn-glycero-3-phosphoethanolamine (n-C18:1) [periplasm] → 2-Acyl-sn-glycero-3-phosphoethanolamine (n-C18:1) [cytosol] | several | - | - | -
2-Acyl-sn-glycero-3-phosphoglycerol (n-C12:0) transporter via facilitated diffusion (periplasm) | 2-Acyl-sn-glycero-3-phosphoglycerol (n-C12:0) [periplasm] → 2-Acyl-sn-glycero-3-phosphoglycerol (n-C12:0) [cytosol] | several | - | - | -
2-Acyl-sn-glycero-3-phosphoglycerol (n-C14:0) transporter via facilitated diffusion (periplasm) | 2-Acyl-sn-glycero-3-phosphoglycerol (n-C14:0) [periplasm] → 2-Acyl-sn-glycero-3-phosphoglycerol (n-C14:0) [cytosol] | several | - | - | -
2-Acyl-sn-glycero-3-phosphoglycerol (n-C14:1) transporter via facilitated diffusion (periplasm) | 2-Acyl-sn-glycero-3-phosphoglycerol (n-C14:1) [periplasm] → 2-Acyl-sn-glycero-3-phosphoglycerol (n-C14:1) [cytosol] | several | - | - | -
2-Acyl-sn-glycero-3-phosphoglycerol (n-C16:0) transporter via facilitated diffusion (periplasm) | 2-Acyl-sn-glycero-3-phosphoglycerol (n-C16:0) [periplasm] → 2-Acyl-sn-glycero-3-phosphoglycerol (n-C16:0) [cytosol] | several | - | - | -
2-Acyl-sn-glycero-3-phosphoglycerol (n-C16:1) transporter via facilitated diffusion (periplasm) | 2-Acyl-sn-glycero-3-phosphoglycerol (n-C16:1) [periplasm] → 2-Acyl-sn-glycero-3-phosphoglycerol (n-C16:1) [cytosol] | several | - | - | -
2-Acyl-sn-glycero-3-phosphoglycerol (n-C18:0) transporter via facilitated diffusion (periplasm) | 2-Acyl-sn-glycero-3-phosphoglycerol (n-C18:0) [periplasm] → 2-Acyl-sn-glycero-3-phosphoglycerol (n-C18:0) [cytosol] | several | - | - | -
2-Acyl-sn-glycero-3-phosphoglycerol (n-C18:1) transporter via facilitated diffusion (periplasm) | 2-Acyl-sn-glycero-3-phosphoglycerol (n-C18:1) [periplasm] → 2-Acyl-sn-glycero-3-phosphoglycerol (n-C18:1) [cytosol] | several | - | - | -
2DHGLCNkt tpp | H+ [periplasm] + 2-Dehydro-D-gluconate [periplasm] → H+ [cytosol] + 2-Dehydro-D-gluconate [cytosol] | several | - | - | -
3OXOADPt LPAREN pp RPAREN | H+ [periplasm] + 3-Oxoadipate [periplasm] ⇌ H+ [cytosol] + 3-Oxoadipate [cytosol] | several | - | - | -
4 hydroxyphenylacetate transport in via proton symport periplasm | H+ [periplasm] + 4-Hydroxyphenylacetate [periplasm] → H+ [cytosol] + 4-Hydroxyphenylacetate [cytosol] | several | - | WP_062203620.1 or WP_062205808.1 | -
O-Acetyl-L-serine export via facilitated transport | O-Acetyl-L-serine [cytosol] → O-Acetyl-L-serine [periplasm] | several | - | WP_062202208.1 or WP_066730219.1 | -
D-alanyl-D-alanine (DalaDala) transport via ABC system (periplasm) | ATP [cytosol] + H2O [cytosol] + D-Alanyl-D-alanine [periplasm] → ADP [cytosol] + D-Alanyl-D-alanine [cytosol] + H+ [cytosol] + Phosphate [cytosol] | several | - | (WP_062201374.1 and WP_062201377.1 and WP_062205292.1 and WP_062205297.1 and WP_062205858.1) or (WP_062201374.1 and WP_062201377.1 and WP_062205292.1 and WP_062205858.1 and WP_083979733.1) | -
L-arabinose transport via proton antiport (periplasm) | L-Arabinose [cytosol] + H+ [periplasm] → H+ [cytosol] + L-Arabinose [periplasm] | several | - | WP_083979898.1 | -
L-asparate transport via proton symport (3 H) (periplasm) | L-Aspartate [periplasm] + 3 H+ [periplasm] → L-Aspartate [cytosol] + 3 H+ [cytosol] | several | - | WP_062201593.1 | -
Butanol transport via proton symport (periplasm) | H+ [periplasm] + Butanol [periplasm] ⇌ H+ [cytosol] + Butanol [cytosol] | several | - | - | -
Butyrate transport via proton symport, reversible (periplasm) | Butyrate (n-C4:0) [periplasm] + H+ [periplasm] ⇌ Butyrate (n-C4:0) [cytosol] + H+ [cytosol] | several | - | - | -
Benzyl alcohol transport in via proton symport (periplasm) | H+ [periplasm] + Benzyl alcohol [periplasm] → H+ [cytosol] + Benzyl alcohol [cytosol] | several | - | - | -
Cellobiose transport via PEPPyr PTS | Phosphoenolpyruvate [cytosol] + Cellobiose [extracellular space] → Pyruvate [cytosol] + 6pgg c [cytosol] | several | - | - | -
L-Cysteinylglycine (Cys-Gly) transport via ABC system (periplasm) | ATP [cytosol] + H2O [cytosol] + Cys-Gly [periplasm] → ADP [cytosol] + Cys-Gly [cytosol] + H+ [cytosol] + Phosphate [cytosol] | several | - | (WP_062201374.1 and WP_062201377.1 and WP_062205292.1 and WP_062205297.1 and WP_062205858.1) or (WP_062201374.1 and WP_062201377.1 and WP_062205292.1 and WP_062205858.1 and WP_083979733.1) | -
Choline transport via proton symport (periplasm) | Choline [periplasm] + H+ [periplasm] → Choline [cytosol] + H+ [cytosol] | several | - | WP_062205791.1 | -
CO2 transporter via diffusion (periplasm) | CO2 [periplasm] ⇌ CO2 [cytosol] | several | - | none (spontaneous) | -
Cytidine transport in via proton symport (periplasm) | Cytidine [periplasm] + H+ [periplasm] ⇌ Cytidine [cytosol] + H+ [cytosol] | several | - | - | -
D-arabinose transport via proton antiport (periplasm) | H+ [periplasm] + D Arabinose [cytosol] → H+ [cytosol] + D Arabinose [periplasm] | several | - | WP_083979621.1 or WP_083979898.1 | -
Ethanol reversible transport via diffusion (periplasm) | Ethanol [periplasm] ⇌ Ethanol [cytosol] | several | - | none (spontaneous) | -
Iron (II) transport via ABC system (GTP) (periplasm) | GTP [cytosol] + H2O [cytosol] + Fe2+ [periplasm] → Fe2+ [cytosol] + GDP [cytosol] + H+ [cytosol] + Phosphate [cytosol] | several | - | WP_083979945.1 | -
Iron (III) transport via ABC system (GTP) (periplasm) | GTP [cytosol] + H2O [cytosol] + Fe3+ [periplasm] → Fe3+ [cytosol] + GDP [cytosol] + H+ [cytosol] + Phosphate [cytosol] | several | - | WP_083979945.1 | -
Fumarate transport via proton symport (3 H) (periplasm) | Fumarate [periplasm] + 3 H+ [periplasm] → Fumarate [cytosol] + 3 H+ [cytosol] | several | - | WP_062201593.1 | -
Succinate:fumarate antiporter (periplasm) | Succinate [cytosol] + Fumarate [periplasm] ⇌ Fumarate [cytosol] + Succinate [periplasm] | several | - | WP_062201593.1 | -
Succintate transport via proton symport (3 H) (periplasm) | 3 H+ [periplasm] + Succinate [periplasm] → 3 H+ [cytosol] + Succinate [cytosol] | several | - | WP_062201593.1 | -
Sn-glycerol-3-phosphoglycerol transport via ABC system (periplasm) | ATP [cytosol] + H2O [cytosol] + Glycerophosphoglycerol [periplasm] → ADP [cytosol] + Glycerophosphoglycerol [cytosol] + H+ [cytosol] + Phosphate [cytosol] | several | - | - | -
D-galactose transport via ABC system (periplasm) | ATP [cytosol] + H2O [cytosol] + D-Galactose [periplasm] → ADP [cytosol] + D-Galactose [cytosol] + H+ [cytosol] + Phosphate [cytosol] | several | 3.6.3.17 | WP_062204276.1 and WP_062204280.1 and WP_062204283.1 and WP_062204284.1 | -
D-galactose transport in via proton symport (periplasm) | D-Galactose [periplasm] + H+ [periplasm] → D-Galactose [cytosol] + H+ [cytosol] | several | - | WP_062201750.1 | -
D-glucose transport in via proton symport (periplasm) | D-Glucose [periplasm] + H+ [periplasm] → D-Glucose [cytosol] + H+ [cytosol] | several | - | WP_062200677.1 or WP_062201750.1 | -
D-glucuronate transport via proton symport, reversible (periplasm) | D-Glucuronate [periplasm] + H+ [periplasm] ⇌ D-Glucuronate [cytosol] + H+ [cytosol] | several | - | - | -
L-glutamine transport via ABC system (periplasm) | ATP [cytosol] + H2O [cytosol] + L-Glutamine [periplasm] → ADP [cytosol] + L-Glutamine [cytosol] + H+ [cytosol] + Phosphate [cytosol] | several | 3.6.3.21 | WP_062202388.1 and WP_062202390.1 and WP_062202395.1 and WP_083979902.1 and WP_083979903.1 | -
L-glutamate transport via proton symport, reversible (periplasm) | L-Glutamate [periplasm] + H+ [periplasm] ⇌ L-Glutamate [cytosol] + H+ [cytosol] | several | - | - | -
Glycerol transport via channel (periplasm) | Glycerol [cytosol] ⇌ Glycerol [periplasm] | several | - | none (spontaneous) | -
H2O transport via diffusion (periplasm) | H2O [periplasm] ⇌ H2O [cytosol] | several | - | WP_062200868.1 or WP_083980272.1 (can also be spontaneous) | -
Hydrogen transport diffusion (periplasm) | H2 [periplasm] ⇌ H2 [cytosol] | several | - | none (spontaneous) | -
Hexanoate transport via proton symport, reversible (periplasm) | H+ [periplasm] + Hexanoate (n-C6:0) [periplasm] ⇌ H+ [cytosol] + Hexanoate (n-C6:0) [cytosol] | several | - | - | -
L-histidine transport via ABC system (periplasm) | ATP [cytosol] + H2O [cytosol] + L-Histidine [periplasm] → ADP [cytosol] + H+ [cytosol] + L-Histidine [cytosol] + Phosphate [cytosol] | several | 3.6.3.21 | WP_062202388.1 and WP_062202390.1 and WP_062202395.1 and WP_083979902.1 and WP_083979903.1 | -
L-leucine transport via ABC system (periplasm) | ATP [cytosol] + H2O [cytosol] + L-Leucine [periplasm] → ADP [cytosol] + H+ [cytosol] + L-Leucine [cytosol] + Phosphate [cytosol] | several | - | WP_062202388.1 and WP_062202390.1 and WP_062202395.1 and WP_083979902.1 and WP_083979903.1 | -
L-lysine transport out via proton antiport (cytoplasm to periplasm) | L-Lysine [cytosol] + H+ [periplasm] → H+ [cytosol] + L-Lysine [periplasm] | several | - | WP_062205025.1 or WP_083980293.1 | -
Malate transport via proton symport (3 H) (periplasm) | 3 H+ [periplasm] + L-Malate [periplasm] → 3 H+ [cytosol] + L-Malate [cytosol] | several | - | WP_062201593.1 | -
Methanol reversible transport via diffusion (periplasm) | Methanol [periplasm] ⇌ Methanol [cytosol] | several | - | none (spontaneous) | -
Manganese (Mn+2) transport in via proton symport (periplasm) | H+ [periplasm] + Mn2+ [periplasm] → H+ [cytosol] + Mn2+ [cytosol] | several | - | WP_062203160.1 | -
Methanesulfonate transport via ABC system (periplasm) | ATP [cytosol] + H2O [cytosol] + Methanesulfonate [periplasm] → ADP [cytosol] + H+ [cytosol] + Methanesulfonate [cytosol] + Phosphate [cytosol] | several | - | - | -
Oxalate:Formate antiporter (periplasm) | Formate [cytosol] + Oxalate [periplasm] ⇌ Oxalate [cytosol] + Formate [periplasm] | several | - | - | -
Phosphatidate transport via ABC system (n-C16:0, periplasm) | ATP [cytosol] + H2O [cytosol] + 1,2-dihexadecanoyl-sn-glycerol 3-phosphate [cytosol] → ADP [cytosol] + H+ [cytosol] + Phosphate [cytosol] + 1,2-dihexadecanoyl-sn-glycerol 3-phosphate [periplasm] | several | - | WP_083979725.1 | -
Phosphatidate transport via ABC system (n-C18:0, periplasm) | ATP [cytosol] + H2O [cytosol] + 1,2-dioctadecanoyl-sn-glycerol 3-phosphate [cytosol] → ADP [cytosol] + H+ [cytosol] + Phosphate [cytosol] + 1,2-dioctadecanoyl-sn-glycerol 3-phosphate [periplasm] | several | - | WP_083979725.1 | -
Phosphatidylethanolamine transport via ABC system (n-C12:0, periplasm) | ATP [cytosol] + H2O [cytosol] + Phosphatidylethanolamine (didodecanoyl, n-C12:0) [cytosol] → ADP [cytosol] + H+ [cytosol] + Phosphate [cytosol] + Phosphatidylethanolamine (didodecanoyl, n-C12:0) [periplasm] | several | - | WP_083979725.1 or WP_083980048.1 | -
Phosphatidylethanolamine transport via ABC system (n-C14:0, periplasm) | ATP [cytosol] + H2O [cytosol] + Phosphatidylethanolamine (ditetradecanoyl, n-C14:0) [cytosol] → ADP [cytosol] + H+ [cytosol] + Phosphate [cytosol] + Phosphatidylethanolamine (ditetradecanoyl, n-C14:0) [periplasm] | several | - | WP_083979725.1 | -
Phosphatidylethanolamine transport via ABC system (n-C14:1, periplasm) | ATP [cytosol] + H2O [cytosol] + Phosphatidylethanolamine (ditetradec-7-enoyl, n-C14:1) [cytosol] → ADP [cytosol] + H+ [cytosol] + Phosphate [cytosol] + Phosphatidylethanolamine (ditetradec-7-enoyl, n-C14:1) [periplasm] | several | - | WP_083979725.1 | -
Phosphatidylethanolamine transport via ABC system (n-C16:0, periplasm) | ATP [cytosol] + H2O [cytosol] + Phosphatidylethanolamine (dihexadecanoyl, n-C16:0) [cytosol] → ADP [cytosol] + H+ [cytosol] + Phosphate [cytosol] + Phosphatidylethanolamine (dihexadecanoyl, n-C16:0) [periplasm] | several | - | WP_083979725.1 or WP_083980048.1 | -
Phosphatidylethanolamine transport via ABC system (n-C16:1, periplasm) | ATP [cytosol] + H2O [cytosol] + Phosphatidylethanolamine (dihexadec-9enoyl, n-C16:1) [cytosol] → ADP [cytosol] + H+ [cytosol] + Phosphate [cytosol] + Phosphatidylethanolamine (dihexadec-9enoyl, n-C16:1) [periplasm] | several | - | WP_083979725.1 or WP_083980048.1 | -
Phosphatidylethanolamine transport via ABC system (n-C18:0, periplasm) | ATP [cytosol] + H2O [cytosol] + Phosphatidylethanolamine (dioctadecanoyl, n-C18:0) [cytosol] → ADP [cytosol] + H+ [cytosol] + Phosphate [cytosol] + Phosphatidylethanolamine (dioctadecanoyl, n-C18:0) [periplasm] | several | - | WP_083979725.1 or WP_083980048.1 | -
Phosphatidylethanolamine transport via ABC system (n-C18:1, periplasm) | ATP [cytosol] + H2O [cytosol] + Phosphatidylethanolamine (dioctadec-11-enoyl, n-C18:1) [cytosol] → ADP [cytosol] + H+ [cytosol] + Phosphate [cytosol] + Phosphatidylethanolamine (dioctadec-11-enoyl, n-C18:1) [periplasm] | several | - | WP_083979725.1 or WP_083980048.1 | -
Phosphatidylglycerol transport via ABC system (n-C12:0, periplasm) | ATP [cytosol] + H2O [cytosol] + Phosphatidylglycerol (didodecanoyl, n-C12:0) [cytosol] → ADP [cytosol] + H+ [cytosol] + Phosphate [cytosol] + Phosphatidylglycerol (didodecanoyl, n-C12:0) [periplasm] | several | - | WP_083979725.1 | -
Phosphatidylglycerol transport via ABC system (n-C14:0, periplasm) | ATP [cytosol] + H2O [cytosol] + Phosphatidylglycerol (ditetradecanoyl, n-C14:0) [cytosol] → ADP [cytosol] + H+ [cytosol] + Phosphate [cytosol] + Phosphatidylglycerol (ditetradecanoyl, n-C14:0) [periplasm] | several | - | WP_083979725.1 | -
Phosphatidylglycerol transport via ABC system (n-C14:1, periplasm) | ATP [cytosol] + H2O [cytosol] + Phosphatidylglycerol (ditetradec-7-enoyl, n-C14:1) [cytosol] → ADP [cytosol] + H+ [cytosol] + Phosphate [cytosol] + Phosphatidylglycerol (ditetradec-7-enoyl, n-C14:1) [periplasm] | several | - | WP_083979725.1 | -
Phosphatidylglycerol transport via ABC system (n-C16:0, periplasm) | ATP [cytosol] + H2O [cytosol] + Phosphatidylglycerol (dihexadecanoyl, n-C16:0) [cytosol] → ADP [cytosol] + H+ [cytosol] + Phosphate [cytosol] + Phosphatidylglycerol (dihexadecanoyl, n-C16:0) [periplasm] | several | - | WP_083979725.1 | -
Phosphatidylglycerol transport via ABC system (n-C16:1, periplasm) | ATP [cytosol] + H2O [cytosol] + Phosphatidylglycerol (dihexadec-9-enoyl, n-C16:1) [cytosol] → ADP [cytosol] + H+ [cytosol] + Phosphate [cytosol] + Phosphatidylglycerol (dihexadec-9-enoyl, n-C16:1) [periplasm] | several | - | WP_083979725.1 | -
Phosphatidylglycerol transport via ABC system (n-C18:0, periplasm) | ATP [cytosol] + H2O [cytosol] + Phosphatidylglycerol (dioctadecanoyl, n-C18:0) [cytosol] → ADP [cytosol] + H+ [cytosol] + Phosphate [cytosol] + Phosphatidylglycerol (dioctadecanoyl, n-C18:0) [periplasm] | several | - | WP_083979725.1 | -
Phosphatidylglycerol transport via ABC system (n-C18:1, periplasm) | ATP [cytosol] + H2O [cytosol] + Phosphatidylglycerol (dioctadec-11-enoyl, n-C18:1) [cytosol] → ADP [cytosol] + H+ [cytosol] + Phosphate [cytosol] + Phosphatidylglycerol (dioctadec-11-enoyl, n-C18:1) [periplasm] | several | - | WP_083979725.1 | -
Phosphatidylglycerophosphate transport via ABC system (n-C16:0, periplasm) | ATP [cytosol] + H2O [cytosol] + Phosphatidylglycerophosphate (dihexadecanoyl, n-C16:0) [cytosol] → ADP [cytosol] + H+ [cytosol] + Phosphate [cytosol] + Phosphatidylglycerophosphate (dihexadecanoyl, n-C16:0) [periplasm] | several | - | WP_083979725.1 or WP_083980048.1 | -
Phosphatidylglycerophosphate transport via ABC system (n-C18:1, periplasm) | ATP [cytosol] + H2O [cytosol] + Phosphatidylglycerophosphate (dioctadec-11-enoyl, n-C18:1) [cytosol] → ADP [cytosol] + H+ [cytosol] + Phosphate [cytosol] + Phosphatidylglycerophosphate (dioctadec-11-enoyl, n-C18:1) [periplasm] | several | - | WP_083979725.1 or WP_083980048.1 | -
Protoheme transport via ABC system (periplasm) | ATP [cytosol] + H2O [cytosol] + Protoheme [cytosol] → ADP [cytosol] + H+ [cytosol] + Phosphate [cytosol] + Protoheme [periplasm] | several | 3.6.3.41 | - | -
Inorganic diphosphatase (one proton translocation) (periplasm) | H2O [cytosol] + Diphosphate [cytosol] → 2 Phosphate [cytosol] + H+ [periplasm] | several | 3.6.1.1 | WP_062205945.1 | -
H+/Propionate symporter (periplasm) | H+ [periplasm] + Propionate (n-C3:0) [periplasm] → H+ [cytosol] + Propionate (n-C3:0) [cytosol] | several | - | - | -
L-proline transport via ABC system (periplasm) | ATP [cytosol] + H2O [cytosol] + L-Proline [periplasm] → ADP [cytosol] + H+ [cytosol] + Phosphate [cytosol] + L-Proline [cytosol] | several | - | WP_062202388.1 and WP_062202390.1 and WP_062202395.1 and WP_083979902.1 and WP_083979903.1 | -
L-Prolinylglycine (Pro-Gly) transport via ABC system (periplasm) | ATP [cytosol] + H2O [cytosol] + L-Prolinylglycine [periplasm] → ADP [cytosol] + H+ [cytosol] + Phosphate [cytosol] + L-Prolinylglycine [cytosol] | several | - | (WP_062201374.1 and WP_062201377.1 and WP_062205292.1 and WP_062205297.1 and WP_062205858.1) or (WP_062201374.1 and WP_062201377.1 and WP_062205292.1 and WP_062205858.1 and WP_083979733.1) | -
Putrescine transport via ABC system (periplasm) | ATP [cytosol] + H2O [cytosol] + Putrescine [periplasm] → ADP [cytosol] + H+ [cytosol] + Phosphate [cytosol] + Putrescine [cytosol] | several | 3.6.3.31 | WP_062204933.1 and WP_062204936.1 and WP_062204939.1 and WP_062205209.1 | -
Putrescine/ornithine antiporter (periplasm) | Ornithine [cytosol] + Putrescine [periplasm] ⇌ Putrescine [cytosol] + Ornithine [periplasm] | several | - | - | -
Arginine/ornithine antiporter (periplasm) | Ornithine [cytosol] + L-Arginine [periplasm] ⇌ L-Arginine [cytosol] + Ornithine [periplasm] | several | - | WP_062202510.1 | -
L-arginine transport out via proton antiport (cytoplasm to periplasm) | L-Arginine [cytosol] + H+ [periplasm] → H+ [cytosol] + L-Arginine [periplasm] | several | - | WP_083980293.1 | -
D-ribose transport via ABC system (periplasm) | ATP [cytosol] + H2O [cytosol] + D-Ribose [periplasm] → ADP [cytosol] + H+ [cytosol] + Phosphate [cytosol] + D-Ribose [cytosol] | several | 3.6.3.17 | (WP_062204276.1 and WP_062204280.1 and WP_062204283.1) or (WP_062204276.1 and WP_062204280.1 and WP_062204283.1 and WP_062204284.1) | -
Salmochelin S4 transport via ABC system periplasm | ATP [cytosol] + H2O [cytosol] + Salmochelin-S4 [cytosol] → ADP [cytosol] + H+ [cytosol] + Phosphate [cytosol] + Salmochelin-S4 [periplasm] | several | - | WP_062201237.1 or WP_062202426.1 | -
Shikimate transport in via proton symport (periplasm) | H+ [periplasm] + Shikimate [periplasm] → H+ [cytosol] + Shikimate [cytosol] | several | - | WP_062202058.1 | -
D Tartrate facilitated transport periplasm | D-tartrate [periplasm] ⇌ D-tartrate [cytosol] | several | - | - | -
D-tartrate transport via proton symport (3 H) (periplasm) | 3 H+ [periplasm] + D-tartrate [periplasm] → 3 H+ [cytosol] + D-tartrate [cytosol] | several | - | WP_062201593.1 | -
Taurine transport via ABC system (periplasm) | ATP [cytosol] + H2O [cytosol] + Taurine [periplasm] → ADP [cytosol] + H+ [cytosol] + Phosphate [cytosol] + Taurine [cytosol] | several | 3.6.3.36 | - | -
Thymidine transport in via proton symport (periplasm) | H+ [periplasm] + Thymidine [periplasm] ⇌ H+ [cytosol] + Thymidine [cytosol] | several | - | - | -
UHBZ1t LPAREN pp RPAREN | H+ [periplasm] + 4-Hydroxybenzoate [periplasm] ⇌ 4-Hydroxybenzoate [cytosol] + H+ [cytosol] | several | - | - | -
Uracil transport in via proton symport (periplasm) | H+ [periplasm] + Uracil [periplasm] → H+ [cytosol] + Uracil [cytosol] | several | - | WP_062205751.1 | -
Uridine transport in via proton symport (periplasm) | H+ [periplasm] + Uridine [periplasm] ⇌ H+ [cytosol] + Uridine [cytosol] | several | - | - | -
L-cysteine uptake via ABC system (periplasm) | ATP [cytosol] + H2O [cytosol] + L-Cysteine [periplasm] → ADP [cytosol] + L-Cysteine [cytosol] + H+ [cytosol] + Phosphate [cytosol] | several | 3.6.3.21 | - | -
L-cysteine export via facilitated transport | L-Cysteine [cytosol] → L-Cysteine [periplasm] | several | - | WP_062202208.1 or WP_066730219.1 | -
Glutathione export via ABC system (cytoplasm to periplasm) | ATP [cytosol] + Reduced glutathione [cytosol] + H2O [cytosol] → ADP [cytosol] + H+ [cytosol] + Phosphate [cytosol] + Reduced glutathione [periplasm] | several | - | WP_062202428.1 | -
Reduced glutathione via ABC system (periplasm) | ATP [cytosol] + H2O [cytosol] + Reduced glutathione [periplasm] → ADP [cytosol] + Reduced glutathione [cytosol] + H+ [cytosol] + Phosphate [cytosol] | several | - | (WP_062201390.1 and WP_062203484.1 and WP_062204021.1 and WP_062205861.1) or (WP_062201390.1 and WP_062203484.1 and WP_062205297.1 and WP_062205861.1) | -
Lactose transport via proton aniport (periplasm) | Lactose [cytosol] + H+ [periplasm] → H+ [cytosol] + Lactose [periplasm] | several | - | WP_083979898.1 | -
Lactose transport via proton symport (periplasm) | H+ [periplasm] + Lactose [periplasm] ⇌ H+ [cytosol] + Lactose [cytosol] | several | - | WP_062202085.1 | -
Melibiose transport in via symport (periplasm) | H+ [periplasm] + Melibiose [periplasm] → H+ [cytosol] + Melibiose [cytosol] | several | - | WP_062205179.1 | -
Melibiose transport in via antiport (periplasm) | Melibiose [cytosol] + H+ [periplasm] → H+ [cytosol] + Melibiose [periplasm] | several | - | WP_083979898.1 | -
Spermidine transport via ABC system (periplasm) | ATP [cytosol] + H2O [cytosol] + Spermidine [periplasm] → ADP [cytosol] + H+ [cytosol] + Phosphate [cytosol] + Spermidine [cytosol] | several | 3.6.3.31 | WP_062204933.1 and WP_062204936.1 and WP_062204939.1 and WP_062205209.1 | -
Spermidine transport out via proton antiport (periplasm) | Spermidine [cytosol] + H+ [periplasm] → H+ [cytosol] + Spermidine [periplasm] | several | - | - | -
L-threonine efflux transport via proton antiport (periplasm) | L-Threonine [cytosol] + H+ [periplasm] → H+ [cytosol] + L-Threonine [periplasm] | several | - | WP_083980071.1 | -
L-threonine reversible transport via proton symport (periplasm) | H+ [periplasm] + L-Threonine [periplasm] ⇌ H+ [cytosol] + L-Threonine [cytosol] | several | - | - | -

Genes: WP_062203620.1, WP_062205808.1, WP_062202208.1, WP_066730219.1, WP_062201374.1, WP_062201377.1, WP_062205292.1, WP_062205297.1, WP_062205858.1, WP_083979733.1, WP_083979898.1, WP_062202510.1, WP_083980293.1, WP_062201593.1, WP_062205791.1, WP_083979621.1, WP_083979945.1, WP_062204276.1, WP_062204280.1, WP_062204283.1, WP_062204284.1, WP_062201750.1, WP_062200677.1, WP_062202388.1, WP_062202390.1, WP_062202395.1, WP_083979902.1, WP_083979903.1, WP_062202428.1, WP_062201390.1, WP_062203484.1, WP_062204021.1, WP_062205861.1, WP_062200868.1, WP_083980272.1, WP_062202085.1, WP_062205025.1, WP_062205179.1, WP_062203160.1, WP_083979725.1, WP_083980048.1, WP_062205945.1, WP_062204933.1, WP_062204936.1, WP_062204939.1, WP_062205209.1, WP_062201237.1, WP_062202426.1, WP_062202058.1, WP_083980071.1, WP_062205751.1